RNA biosynthesis > transcriptional regulation > C2C2 transcription factor superfamily > transcription factor (BBX-CO)
Gossypium hirsutum, MapMan bin assignment (PLAZA 5.0)

Identifier: 15.5.1.2
Parent bin: RNA biosynthesis > transcriptional regulation > C2C2 transcription factor superfamily

Genes assigned to this bin (51):
- Gohir.A01G021400
- Gohir.A01G185300
- Gohir.A03G073100
- Gohir.A03G151100
- Gohir.A03G163400
- Gohir.A05G002200
- Gohir.A05G062400
- Gohir.A05G108600
- Gohir.A05G314900
- Gohir.A05G334900
- Gohir.A07G034300
- Gohir.A07G088200
- Gohir.A07G163000
- Gohir.A07G193400
- Gohir.A08G022000
- Gohir.A08G049100
- Gohir.A08G086800
- Gohir.A08G094500
- Gohir.A08G116500
- Gohir.A09G031400
- Gohir.A09G047500
- Gohir.A11G147600
- Gohir.A12G008800
- Gohir.A12G057200
- Gohir.A13G059300
- Gohir.A13G178800
- Gohir.D01G019800
- Gohir.D01G176000
- Gohir.D02G174100
- Gohir.D02G186800
- Gohir.D03G099600
- Gohir.D05G002600
- Gohir.D05G064900
- Gohir.D05G108700
- Gohir.D05G316200
- Gohir.D07G037800
- Gohir.D07G093100
- Gohir.D07G170100
- Gohir.D07G199600
- Gohir.D08G032600
- Gohir.D08G059100
- Gohir.D08G096200
- Gohir.D08G105900
- Gohir.D08G137300
- Gohir.D09G031500
- Gohir.D09G048500
- Gohir.D11G154500
- Gohir.D12G008500
- Gohir.D12G056900
- Gohir.D13G062900
- Gohir.D13G186900
